Organism: Ehrlichia japonica. Proteins placed by automatic annotation (unreviewed entries).

Member: acyl phosphate:glycerol-3-phosphate acyltransferase (EC 2.3.1.275). Genes: plsY (EHF_0004, X5H172)
  an acyl phosphate + sn-glycerol 3-phosphate = a 1-acyl-sn-glycero-3-phosphate + phosphate [RHEA:34075]
Member: phosphate acyltransferase (EC 2.3.1.274). Genes: plsX (EHF_0391, X5GDB4)
  a fatty acyl-[ACP] + phosphate = an acyl phosphate + holo-[ACP] [RHEA:42292]

Pathway: phospholipid metabolism (lipid metabolism) in Ehrlichia japonica.
